7-cyano-7-deazaguanine biosynthesis in Natronorubrum sediminis

Class: Purine metabolism. Proteins placed by automatic annotation (unreviewed entries).

Member: 7-carboxy-7-deazaguanine synthase (EC 4.3.99.3). Genes: queE (SAMN04487967_0641, A0A1H6FMI1)
  6-carboxy-5,6,7,8-tetrahydropterin + H(+) = 7-carboxy-7-carbaguanine + NH4(+) [RHEA:27974]
Member: 7-cyano-7-deazaguanine synthase (EC 6.3.4.20). Genes: queC (SAMN04487967_0642, A0A1H6FPM6)
  7-carboxy-7-carbaguanine + NH4(+) + 2 ATP = 7-cyano-7-carbaguanine + 2 AMP + 2 diphosphate + 2 H(+) [RHEA:27982]
